Cell cycle organisation > organelle division > plastid division
Durio zibethinus, MapMan bin assignment (PLAZA 5.0)

Identifier: 13.6.1
Parent bin: Cell cycle organisation > organelle division
Child terms with annotated genes: Cell cycle organisation > organelle division > plastid division > FtsZ prokaryotic-tubulin filaments (4); Cell cycle organisation > organelle division > plastid division > FtsZ ring placement (9); Cell cycle organisation > organelle division > plastid division > dynamin-like protein (ARC5) (1); Cell cycle organisation > organelle division > plastid division > ARC5-recruitment factor (PDV) (4); Cell cycle organisation > organelle division > plastid division > regulatory protein (GC1/SulA) (1); Cell cycle organisation > organelle division > plastid division > plastid-nucleoid partitioning factor (YLMG1) (2); Cell cycle organisation > organelle division > plastid division > thylakoid integrity regulatory factor (FZL) (3); Cell cycle organisation > organelle division > plastid division > peptidoglycan system (5)

Cell cycle organisation > organelle division > plastid division > FtsZ prokaryotic-tubulin filaments (4):
- Duzib213G0357
- Duzib093G1639
- Duzib168G1593
- Duzib268G1580

Cell cycle organisation > organelle division > plastid division > FtsZ ring placement (9):
- Duzib093G1874
- Duzib084G0036
- Duzib248G0842
- Duzib205G0732
- Duzib116G0237
- Duzib251G0963
- Duzib093G1432
- Duzib128G1857
- Duzib268G1083

Cell cycle organisation > organelle division > plastid division > dynamin-like protein (ARC5) (1):
- Duzib052G0049

Cell cycle organisation > organelle division > plastid division > ARC5-recruitment factor (PDV) (4):
- Duzib248G1632
- Duzib084G0775
- Duzib132G0928
- Duzib138G0500

Cell cycle organisation > organelle division > plastid division > regulatory protein (GC1/SulA) (1):
- Duzib248G0035

Cell cycle organisation > organelle division > plastid division > plastid-nucleoid partitioning factor (YLMG1) (2):
- Duzib133G1035
- Duzib211G0344

Cell cycle organisation > organelle division > plastid division > thylakoid integrity regulatory factor (FZL) (3):
Duzib133G0424, Duzib138G0773, Duzib133G0542

Cell cycle organisation > organelle division > plastid division > peptidoglycan system (5):
- Duzib235G1544
- Duzib192G0778
- Duzib128G1399
- Duzib205G0828
- Duzib205G0518
